Pathway: Ether lipid metabolism - Phaenicophaeus curvirostris (chestnut-breasted malkoha)
KEGG pathway pcur00565
Organism: Phaenicophaeus curvirostris (chestnut-breasted malkoha) (Eukaryotes > Animals > Birds > other Neoaves)
The steps and any description are KEGG's general ones. This genome's genes are matched to them by orthology.
Only part of this genome's gene assignments is listed here.
Class: Metabolism > Lipid metabolism

[Reactions]
* 1-(1-Alkenyl)-sn-glycero-3-phosphocholine => sn-Glycero-3-phosphocholine. 1-(1-Alkenyl)-sn-glycero-3-phosphocholine + H2O <=> Aldehyde + sn-Glycero-3-phosphocholine (R02745, EC 3.3.2.2). Catalysed by alkenylglycerophosphocholine hydrolase: TMEM86A (138721069).
* sn-Glycero-3-phosphoethanolamine => 1-(1-Alkenyl)-sn-glycero-3-phosphoethanolamine. 1-(1-Alkenyl)-sn-glycero-3-phosphoethanolamine + H2O <=> Aldehyde + sn-Glycero-3-phosphoethanolamine (R03415, EC 3.3.2.2). Catalysed by alkenylglycerophosphocholine hydrolase: TMEM86A.
* O-1-Alk-1-enyl-2-acyl-sn-glycero-3-phosphoethanolamine => 1-(1-Alkenyl)-sn-glycero-3-phosphoethanolamine. O-1-Alk-1-enyl-2-acyl-sn-glycero-3-phosphoethanolamine + H2O <=> 1-(1-Alkenyl)-sn-glycero-3-phosphoethanolamine + Carboxylate (R07379, EC 3.1.1.4). Catalysed by secretory phospholipase A2: PLA2G12A (138719916), PLA2G12B (138724132), 138726136, 138727412, PLA2G1B (138728091), 138730033; phospholipase B1, membrane-associated: PLB1 (138718256); calcium-independent phospholipase A2: PLA2G6 (138720157).
* 1-(1-Alkenyl)-sn-glycero-3-phosphoethanolamine => 1-(1-Alkenyl)-sn-glycerol. 1-(1-Alkenyl)-sn-glycero-3-phosphoethanolamine + H2O <=> 1-(1-Alkenyl)-sn-glycerol + Ethanolamine phosphate (R07380, EC 3.1.4.-). Catalysed by ectonucleotide pyrophosphatase/phosphodiesterase family member 6: ENPP6 (138720088).
* 1-(1-Alkenyl)-sn-glycero-3-phosphoethanolamine => 1-(1-Alkenyl)-sn-glycero-3-phosphate. 1-(1-Alkenyl)-sn-glycero-3-phosphoethanolamine + H2O <=> 1-(1-Alkenyl)-sn-glycero-3-phosphate + Ethanolamine (R07388, EC 3.1.4.39). Catalysed by ectonucleotide pyrophosphatase/phosphodiesterase family member 2: ENPP2 (138719352); lysophospholipase D: GDPD1 (138729769).
* O-1-Alk-1-enyl-2-acyl-sn-glycero-3-phosphoethanolamine <=> 1-Alkenyl-2-acylglycerol. O-1-Alk-1-enyl-2-acyl-sn-glycero-3-phosphoethanolamine + CMP <=> 1-Alkenyl-2-acylglycerol + CDP-ethanolamine (R07384, EC 2.7.8.1). Catalysed by choline/ethanolamine phosphotransferase: CEPT1 (138730458).
* O-1-Alk-1-enyl-2-acyl-sn-glycero-3-phosphoethanolamine => 2-Acyl-1-(1-alkenyl)-sn-glycero-3-phosphate. O-1-Alk-1-enyl-2-acyl-sn-glycero-3-phosphoethanolamine + H2O <=> 2-Acyl-1-(1-alkenyl)-sn-glycero-3-phosphate + Ethanolamine (R07385, EC 3.1.4.4). Catalysed by phospholipase D1/2: PLD1 (138724517); phospholipase D3/4: PLD4 (138721618).
* 1-Alkyl-2-acetyl-sn-glycerol => 2-Acetyl-1-alkyl-sn-glycero-3-phosphocholine. CDP-choline + 1-Alkyl-2-acetyl-sn-glycerol <=> CMP + 2-Acetyl-1-alkyl-sn-glycero-3-phosphocholine (R04321, EC 2.7.8.2). Catalysed by choline/ethanolamine phosphotransferase: CEPT1.
* 2-Acetyl-1-alkyl-sn-glycero-3-phosphocholine => 1-Organyl-2-lyso-sn-glycero-3-phosphocholine. 2-Acetyl-1-alkyl-sn-glycero-3-phosphocholine + H2O <=> 1-Organyl-2-lyso-sn-glycero-3-phosphocholine + Acetate (R04452, EC 3.1.1.47). Catalysed by platelet-activating factor acetylhydrolase IB subunit beta/gamma: PAFAH1B2 (138730855).
* 1-Radyl-2-acyl-sn-glycero-3-phosphocholine => 1-Organyl-2-lyso-sn-glycero-3-phosphocholine. 1-Radyl-2-acyl-sn-glycero-3-phosphocholine + H2O <=> 1-Organyl-2-lyso-sn-glycero-3-phosphocholine + Carboxylate (R07387, EC 3.1.1.4). Catalysed by secretory phospholipase A2: PLA2G12A, PLA2G12B, 138726136, 138727412, PLA2G1B, 138730033; phospholipase B1, membrane-associated: PLB1; calcium-independent phospholipase A2: PLA2G6.
* 2-Acyl-1-alkyl-sn-glycero-3-phosphate => 1-Alkyl-2-acylglycerol. 2-Acyl-1-alkyl-sn-glycero-3-phosphate + H2O <=> 1-Alkyl-2-acylglycerol + Orthophosphate (R04162, EC 3.1.3.4). Catalysed by phospholipid phosphatase: PLPP3 (138723071), PLPP2 (138731792), PLPP1 (138732970).
* 1-Alkyl-2-acylglycerol => 1-Alkyl-2-acylglycerophosphoethanolamine. CDP-ethanolamine + 1-Alkyl-2-acylglycerol <=> CMP + 1-Alkyl-2-acylglycerophosphoethanolamine (R06364, EC 2.7.8.1). Catalysed by choline/ethanolamine phosphotransferase: CEPT1.
* 1-Alkyl-2-acylglycerol => 1-Radyl-2-acyl-sn-glycero-3-phosphocholine. 1-Alkyl-2-acylglycerol + CDP-choline <=> 1-Radyl-2-acyl-sn-glycero-3-phosphocholine + CMP (R07389, EC 2.7.8.2). Catalysed by choline/ethanolamine phosphotransferase: CEPT1.
* Galactosyl-1-alkyl-2-acylglycerol => Seminolipid. 3'-Phosphoadenylyl sulfate + Galactosyl-1-alkyl-2-acylglycerol <=> Adenosine 3',5'-bisphosphate + Seminolipid (R10805, EC 2.8.2.11). Catalysed by galactosylceramide sulfotransferase: GAL3ST1 (138727884).
* Acylglycerone phosphate => O-Alkylglycerone phosphate. Acylglycerone phosphate + Long-chain alcohol <=> O-Alkylglycerone phosphate + Long-chain acid anion (R04311, EC 2.5.1.26). Catalysed by alkyldihydroxyacetonephosphate synthase: AGPS (138722624).
